MapMan bin: Protein modification > glycosylation > N-linked glycosylation > complex N-glycan maturation > alpha-1,3-fucosyltransferase
Species: Beta vulgaris subsp. vulgaris
Database: MapMan bin assignment (MapMan store resource 534)
Identifier: 18.1.1.6.8
Parent bin: Protein modification > glycosylation > N-linked glycosylation > complex N-glycan maturation

Genes assigned to this bin (1):
- bv9_218810_wdwr
